A KEGG organism pathway
Organism: Maribacter hydrothermalis (Prokaryotes > Bacteria > Bacteroidota > Maribacter)
Genes are placed on KEGG's reference pathway by orthology. The organism may not use every step.

## Reaction sequence 1
Step 1: Chorismate => Anthranilate. Chorismate + Ammonia <=> Anthranilate + Pyruvate + H2O (R00985, EC 4.1.3.27). Catalysed by anthranilate synthase component I: BTR34_03425; anthranilate synthase component II: BTR34_03430. Alternatively: Chorismate + L-Glutamine <=> Anthranilate + Pyruvate + L-Glutamate (R00986, EC 4.1.3.27). Catalysed by anthranilate synthase component I: BTR34_03425; anthranilate synthase component II: BTR34_03430.
Step 2: Anthranilate <=> N-(5-Phospho-D-ribosyl)anthranilate. N-(5-Phospho-D-ribosyl)anthranilate + Diphosphate <=> Anthranilate + 5-Phospho-alpha-D-ribose 1-diphosphate (R01073, EC 2.4.2.18). Catalysed by anthranilate phosphoribosyltransferase: BTR34_03435.
Step 3: N-(5-Phospho-D-ribosyl)anthranilate <=> 1-(2-Carboxyphenylamino)-1-deoxy-D-ribulose 5-phosphate (R03509, EC 5.3.1.24). Catalysed by phosphoribosylanthranilate isomerase: BTR34_03445.
Step 4: 1-(2-Carboxyphenylamino)-1-deoxy-D-ribulose 5-phosphate <=> Indoleglycerol phosphate. 1-(2-Carboxyphenylamino)-1-deoxy-D-ribulose 5-phosphate <=> Indoleglycerol phosphate + CO2 + H2O (R03508, EC 4.1.1.48). Catalysed by indole-3-glycerol phosphate synthase: BTR34_03440.
Step 5: Indoleglycerol phosphate <=> L-Tryptophan. L-Serine + Indoleglycerol phosphate <=> L-Tryptophan + D-Glyceraldehyde 3-phosphate + H2O (R02722, EC 4.2.1.20). Catalysed by tryptophan synthase alpha chain: BTR34_03455; tryptophan synthase beta chain: BTR34_03450.

## Reaction sequence 2 (genes listed for only part of it)
Step 1: Phosphoenolpyruvate + D-Erythrose 4-phosphate => 2-Dehydro-3-deoxy-D-arabino-heptonate 7-phosphate. Reaction R01826. No gene is listed for this step.
Step 2: 2-Dehydro-3-deoxy-D-arabino-heptonate 7-phosphate => 3-Dehydroquinate. 2-Dehydro-3-deoxy-D-arabino-heptonate 7-phosphate <=> 3-Dehydroquinate + Orthophosphate (R03083, EC 4.2.3.4). Catalysed by 3-dehydroquinate synthase: aroB (BTR34_02590), BTR34_16840.
Step 3: 3-Dehydroquinate <=> 3-Dehydroshikimate. 3-Dehydroquinate <=> 3-Dehydroshikimate + H2O (R03084, EC 4.2.1.10). Catalysed by 3-dehydroquinate dehydratase II: BTR34_02775.
Step 4: 3-Dehydroshikimate <=> Shikimate. Reaction R02413. No gene is listed for this step.
Step 5: Shikimate => Shikimate 3-phosphate. ATP + Shikimate <=> ADP + Shikimate 3-phosphate (R02412, EC 2.7.1.71). Catalysed by shikimate kinase: BTR34_14030.
Step 6: Shikimate 3-phosphate <=> 5-O-(1-Carboxyvinyl)-3-phosphoshikimate. Phosphoenolpyruvate + Shikimate 3-phosphate <=> Orthophosphate + 5-O-(1-Carboxyvinyl)-3-phosphoshikimate (R03460, EC 2.5.1.19). Catalysed by 3-phosphoshikimate 1-carboxyvinyltransferase: BTR34_04305.
Step 7: 5-O-(1-Carboxyvinyl)-3-phosphoshikimate => Chorismate. 5-O-(1-Carboxyvinyl)-3-phosphoshikimate <=> Chorismate + Orthophosphate (R01714, EC 4.2.3.5). Catalysed by chorismate synthase: BTR34_17975.

## Reaction sequence 3
Step 1: Chorismate <=> Prephenate (R01715, EC 5.4.99.5). Catalysed by chorismate mutase: BTR34_04350.
Step 2: Prephenate => Phenylpyruvate. Prephenate <=> Phenylpyruvate + H2O + CO2 (R01373, EC 4.2.1.51). Catalysed by prephenate dehydratase: BTR34_04365.
Step 3: Phenylpyruvate <=> L-Phenylalanine. L-Phenylalanine + 2-Oxoglutarate <=> Phenylpyruvate + L-Glutamate (R00694, EC 2.6.1.1, 2.6.1.9). Catalysed by aspartate aminotransferase: BTR34_03635, BTR34_03935; histidinol-phosphate aminotransferase: BTR34_15665, BTR34_05515, BTR34_16935.

## Reaction sequence 4
Step 1: Chorismate <=> Prephenate. Reaction R01715 (BTR34_04350), as in step 1 of reaction sequence 3.
Step 2: Prephenate <=> 3-(4-Hydroxyphenyl)pyruvate. Prephenate + NAD+ <=> 3-(4-Hydroxyphenyl)pyruvate + CO2 + NADH + H+ (R01728, EC 1.3.1.12). Catalysed by prephenate dehydrogenase: BTR34_04355.
Step 3: 3-(4-Hydroxyphenyl)pyruvate <=> L-Tyrosine. L-Tyrosine + 2-Oxoglutarate <=> 3-(4-Hydroxyphenyl)pyruvate + L-Glutamate (R00734, EC 2.6.1.1, 2.6.1.9). Catalysed by aspartate aminotransferase: BTR34_03635, BTR34_03935; histidinol-phosphate aminotransferase: BTR34_15665, BTR34_05515, BTR34_16935.

## Further reactions
L-Arogenate => L-Phenylalanine. L-Arogenate <=> L-Phenylalanine + H2O + CO2 (R00691, EC 4.2.1.51). Catalysed by prephenate dehydratase: BTR34_04365.
Indoleglycerol phosphate <=> Indole. Indoleglycerol phosphate <=> Indole + D-Glyceraldehyde 3-phosphate (R02340, EC 4.2.1.20). Catalysed by tryptophan synthase alpha chain: BTR34_03455; tryptophan synthase beta chain: BTR34_03450.
Indole => L-Tryptophan. L-Serine + Indole <=> L-Tryptophan + H2O (R00674, EC 4.2.1.20). Catalysed by tryptophan synthase alpha chain: BTR34_03455; tryptophan synthase beta chain: BTR34_03450.
L-Phenylalanine => L-Tyrosine. Tetrahydrobiopterin + L-Phenylalanine + Oxygen <=> Dihydrobiopterin + L-Tyrosine + H2O (R01795, EC 1.14.16.1). Catalysed by phenylalanine-4-hydroxylase: BTR34_04945.

Name of this pathway: Phenylalanine, tyrosine and tryptophan biosynthesis - Maribacter hydrothermalis
KEGG pathway mart00400
Class: Metabolism > Amino acid metabolism

## Modules complete in this genome
Tryptophan biosynthesis, chorismate => tryptophan (M00023)
